Pyridoxine 5'-phosphate biosynthesis in Geodermatophilus nigrescens

Class: Cofactor biosynthesis. Proteins placed by automatic annotation (unreviewed entries).

Sub-pathway: pyridoxine 5'-phosphate from D-erythrose 4-phosphate
Step 3 of 5: phosphoserine transaminase (EC 2.6.1.52). Genes: serC (SAMN05444351_0552, A0A1M5DW33)
  4-(phosphooxy)-L-threonine + 2-oxoglutarate = (R)-3-hydroxy-2-oxo-4-phosphooxybutanoate + L-glutamate [RHEA:16573]
  O-phospho-L-serine + 2-oxoglutarate = 3-phosphooxypyruvate + L-glutamate [RHEA:14329]
